Organism: Peptidiphaga gingivicola. Proteins placed by automatic annotation (unreviewed entries).

Sub-pathway: D-alanine from L-alanine
Step 1 of 1: alanine racemase (EC 5.1.1.1). Genes: A4H34_05460 (A0A179B4H4)
  L-alanine = D-alanine [RHEA:20249]

Pathway: D-alanine biosynthesis (amino-acid biosynthesis) in Peptidiphaga gingivicola.
